A KEGG organism pathway
Organism: Spiroplasma litorale (Prokaryotes > Bacteria > Mycoplasmatota > Spiroplasma)
The steps and any description are KEGG's general ones. This genome's genes are matched to them by orthology.

Genes
- atpA (SLITO_v1c00480): F0F1 ATP synthase subunit alpha [K02111; EC 7.1.2.2, 7.2.2.1]
- atpD (SLITO_v1c00500): F0F1 ATP synthase subunit beta [K02112; EC 7.1.2.2, 7.2.2.1]
- atpG (SLITO_v1c00490): F0F1 ATP synthase subunit gamma [K02115]
- atpH (SLITO_v1c00470): F0F1 ATP synthase subunit delta [K02113]
- atpC (SLITO_v1c00510): F0F1 ATP synthase subunit epsilon [K02114]
- atpB (SLITO_v1c00440): F0F1 ATP synthase subunit [K02108]
- atpF (SLITO_v1c00460): F0F1 ATP synthase subunit [K02109]
- atpE (SLITO_v1c00450): F0F1 ATP synthase subunit [K02110]

The pathway described above: Oxidative phosphorylation - Spiroplasma litorale
KEGG pathway sll00190
Class: Metabolism > Energy metabolism

Modules complete in this genome
- F-type ATPase, prokaryotes and chloroplasts (M00157)
